Organism: Anaerobacterium chartisolvens. Proteins placed by automatic annotation (unreviewed entries).

Sub-pathway: (S)-tetrahydrodipicolinate from L-aspartate
Step 1 of 4: aspartate kinase (EC 2.7.2.4). Genes: DFR58_12032 (A0A369AUL7)
  L-aspartate + ATP = 4-phospho-L-aspartate + ADP [RHEA:23776]
Step 3 of 4: 4-hydroxy-tetrahydrodipicolinate synthase (EC 4.3.3.7). Genes: dapA (DFR58_11669, A0A369B298)
  L-aspartate 4-semialdehyde + pyruvate = (2S,4S)-4-hydroxy-2,3,4,5-tetrahydrodipicolinate + H2O + H(+) [RHEA:34171]
Step 4 of 4: 4-hydroxy-tetrahydrodipicolinate reductase (EC 1.17.1.8). Genes: dapB (DFR58_104207, A0A369BBM9)
  (S)-2,3,4,5-tetrahydrodipicolinate + NAD(+) + H2O = (2S,4S)-4-hydroxy-2,3,4,5-tetrahydrodipicolinate + NADH + H(+) [RHEA:35323]
  (S)-2,3,4,5-tetrahydrodipicolinate + NADP(+) + H2O = (2S,4S)-4-hydroxy-2,3,4,5-tetrahydrodipicolinate + NADPH + H(+) [RHEA:35331]
Step 4 of 4: 4-hydroxy-tetrahydrodipicolinate reductase (EC 1.17.1.8). Genes: dapB (DFR58_11670, A0A369AXM3)
  (S)-2,3,4,5-tetrahydrodipicolinate + NADP(+) + H2O = (2S,4S)-4-hydroxy-2,3,4,5-tetrahydrodipicolinate + NADPH + H(+) [RHEA:35331]
  (S)-2,3,4,5-tetrahydrodipicolinate + NAD(+) + H2O = (2S,4S)-4-hydroxy-2,3,4,5-tetrahydrodipicolinate + NADH + H(+) [RHEA:35323]

Sub-pathway: LL-2,6-diaminopimelate from (S)-tetrahydrodipicolinate (aminotransferase route)
Step 1 of 1: LL-diaminopimelate aminotransferase (EC 2.6.1.83). Genes: dapL (DFR58_102276, A0A369BF85)
  (2S,6S)-2,6-diaminopimelate + 2-oxoglutarate = (S)-2,3,4,5-tetrahydrodipicolinate + L-glutamate + H2O + H(+) [RHEA:23988]

Sub-pathway: DL-2,6-diaminopimelate from LL-2,6-diaminopimelate
Step 1 of 1: diaminopimelate epimerase (EC 5.1.1.7). Genes: dapF (DFR58_102275, A0A369BI08)
  (2S,6S)-2,6-diaminopimelate = meso-2,6-diaminopimelate [RHEA:15393]

Sub-pathway: L-lysine from DL-2,6-diaminopimelate
Step 1 of 1: diaminopimelate decarboxylase (EC 4.1.1.20). Genes: lysA (DFR58_10356, A0A369BD37)
  meso-2,6-diaminopimelate + H(+) = L-lysine + CO2 [RHEA:15101]

Pathway: L-lysine biosynthesis via DAP pathway (amino-acid biosynthesis) in Anaerobacterium chartisolvens.
